Pyrimidine metabolism - Sphingomonas nostoxanthinifaciens
KEGG pathway snos00240
Organism: Sphingomonas nostoxanthinifaciens (Prokaryotes > Bacteria > Alphaproteobacteria > Sphingomonas)
Derived from the reference map by orthology, which does not show that the pathway is active here.
Class: Metabolism > Nucleotide metabolism

## Pyrimidine deoxyribonucleotide biosynthesis, UDP => dTTP (module M00938, complete in this genome)
1) UDP => dUDP. dUDP + Thioredoxin disulfide + H2O <=> Thioredoxin + UDP (R02018, EC 1.17.4.1). Catalysed by ribonucleoside-diphosphate reductase alpha chain: K8P63_04185; ribonucleoside-diphosphate reductase beta chain: K8P63_04175.
2) dUDP <=> dUTP. ATP + dUDP <=> ADP + dUTP (R02331, EC 2.7.4.6). Catalysed by nucleoside-diphosphate kinase: ndk (K8P63_02865).
3) dUTP => dUMP. dUTP + H2O <=> dUMP + Diphosphate (R02100, EC 3.6.1.23). Catalysed by dUTP diphosphatase: dut (K8P63_10050).
4) dUMP => dTMP. dUMP + 5,10-Methylenetetrahydrofolate <=> Dihydrofolate + dTMP (R02101, EC 2.1.1.45). Catalysed by thymidylate synthase: thyA (K8P63_14655).
5) dTMP => dTDP. ATP + dTMP <=> ADP + dTDP (R02094, EC 2.7.4.9). Catalysed by dTMP kinase: tmk (K8P63_10305).
6) dTDP <=> dTTP. ATP + dTDP <=> ADP + dTTP (R02093, EC 2.7.4.6). Catalysed by nucleoside-diphosphate kinase: ndk.

## Pyrimidine ribonucleotide biosynthesis, UMP => UDP/UTP,CDP/CTP (module M00052, complete in this genome)
1) UMP <=> UDP. ATP + UMP <=> ADP + UDP (R00158, EC 2.7.4.22). Catalysed by uridylate kinase: pyrH (K8P63_03910).
2) UDP <=> UTP. ATP + UDP <=> ADP + UTP (R00156, EC 2.7.4.6). Catalysed by nucleoside-diphosphate kinase: ndk.
3) UTP => CTP. ATP + UTP + Ammonia <=> ADP + Orthophosphate + CTP (R00571, EC 6.3.4.2). Catalysed by CTP synthase: K8P63_10020. Alternatively: ATP + UTP + L-Glutamine + H2O <=> ADP + Orthophosphate + CTP + L-Glutamate (R00573, EC 6.3.4.2). Catalysed by CTP synthase: K8P63_10020.
4) CTP <=> CDP. ATP + CDP <=> ADP + CTP (R00570, EC 2.7.4.6). Catalysed by nucleoside-diphosphate kinase: ndk.

## Deoxyribonucleotide biosynthesis, ADP/GDP/CDP/UDP => dATP/dGTP/dCTP/dUTP (module M00053, complete in this genome)
1) ADP => dADP. dADP + Thioredoxin disulfide + H2O <=> Thioredoxin + ADP (R02017, EC 1.17.4.1). Catalysed by ribonucleoside-diphosphate reductase alpha chain: K8P63_04185; ribonucleoside-diphosphate reductase beta chain: K8P63_04175.
2) dADP => dATP. ATP + dADP <=> ADP + dATP (R01137, EC 2.7.4.6). Catalysed by nucleoside-diphosphate kinase: ndk.
3) New starting compound: GDP => dGDP. dGDP + Thioredoxin disulfide + H2O <=> GDP + Thioredoxin (R02019, EC 1.17.4.1). Catalysed by ribonucleoside-diphosphate reductase alpha chain: K8P63_04185; ribonucleoside-diphosphate reductase beta chain: K8P63_04175.
4) dGDP => dGTP. ATP + dGDP <=> ADP + dGTP (R01857, EC 2.7.4.6). Catalysed by nucleoside-diphosphate kinase: ndk.
5) New starting compound: CDP => dCDP. dCDP + Thioredoxin disulfide + H2O <=> Thioredoxin + CDP (R02024, EC 1.17.4.1). Catalysed by ribonucleoside-diphosphate reductase alpha chain: K8P63_04185; ribonucleoside-diphosphate reductase beta chain: K8P63_04175.
6) dCDP <=> dCTP. ATP + dCDP <=> ADP + dCTP (R02326, EC 2.7.4.6). Catalysed by nucleoside-diphosphate kinase: ndk.
7) New starting compound: UDP => dUDP. Reaction R02018 (K8P63_04185, K8P63_04175), as in step 1 of module M00938.
8) dUDP <=> dUTP. Reaction R02331 (ndk), as in step 2 of module M00938.

## De novo pyrimidine biosynthesis, glutamine (+ PRPP) => UMP (module M00051, partly present)
1) L-Glutamine => Carbamoyl phosphate. 2 ATP + L-Glutamine + HCO3- + H2O <=> 2 ADP + Orthophosphate + L-Glutamate + Carbamoyl phosphate (R00575, EC 6.3.5.5). Catalysed by carbamoyl-phosphate synthase large subunit: carB (K8P63_16200); carbamoyl-phosphate synthase small subunit: carA (K8P63_16210).
2) Carbamoyl phosphate => N-Carbamoyl-L-aspartate. Carbamoyl phosphate + L-Aspartate <=> Orthophosphate + N-Carbamoyl-L-aspartate (R01397, EC 2.1.3.2). Catalysed by aspartate carbamoyltransferase catalytic subunit: K8P63_01110.
3) N-Carbamoyl-L-aspartate <=> (S)-Dihydroorotate. (S)-Dihydroorotate + H2O <=> N-Carbamoyl-L-aspartate (R01993, EC 3.5.2.3). Catalysed by dihydroorotase: K8P63_00160, K8P63_01105.
4) (S)-Dihydroorotate <=> Orotate. (S)-Dihydroorotate + Quinone <=> Orotate + Hydroquinone (R01868, EC 1.3.5.2). Catalysed by dihydroorotate dehydrogenase: K8P63_20135.
5) Orotate + 5-Phospho-alpha-D-ribose 1-diphosphate <=> Orotidine 5'-phosphate. Orotidine 5'-phosphate + Diphosphate <=> Orotate + 5-Phospho-alpha-D-ribose 1-diphosphate (R01870, EC 2.4.2.10). Catalysed by orotate phosphoribosyltransferase: pyrE (K8P63_00480).
6) Orotidine 5'-phosphate => UMP. Orotidine 5'-phosphate <=> UMP + CO2 (R00965, EC 4.1.1.23). Catalysed by orotidine-5'-phosphate decarboxylase: pyrF (K8P63_11325).

## Further reactions
  3-Oxopropanoate => 3-Hydroxypropanoate. 3-Hydroxypropanoate + NADP+ <=> 3-Oxopropanoate + NADPH + H+ (R09289, EC 1.1.1.-). Catalysed by 3-hydroxypropanoate dehydrogenase: K8P63_00835.
  UMP => Uridine. UMP + H2O <=> Uridine + Orthophosphate (R00963, EC 3.1.3.5). Catalysed by 5'/3'-nucleotidase: surE (K8P63_10875).
  dUMP => dUDP. ATP + dUMP <=> ADP + dUDP (R02098, EC 2.7.4.9). Catalysed by dTMP kinase: tmk.
  dUMP => Deoxyuridine. dUMP + H2O <=> Deoxyuridine + Orthophosphate (R02102, EC 3.1.3.5). Catalysed by 5'/3'-nucleotidase: surE.
  Deoxyuridine => dUMP. ATP + Deoxyuridine <=> ADP + dUMP (R02099, EC 2.7.1.21). Catalysed by thymidine kinase: K8P63_02235.
  dTMP => Thymidine. dTMP + H2O <=> Thymidine + Orthophosphate (R01569, EC 3.1.3.5). Catalysed by 5'/3'-nucleotidase: surE.
  Thymidine => dTMP. ATP + Thymidine <=> ADP + dTMP (R01567, EC 2.7.1.21). Catalysed by thymidine kinase: K8P63_02235.
  dTTP => dTMP. dTTP + H2O <=> dTMP + Diphosphate (R11323, EC 3.6.1.9, 3.6.1.-). Catalysed by nucleoside triphosphate diphosphatase: mazG (K8P63_10275); nucleoside triphosphate pyrophosphatase: K8P63_19705, K8P63_20550.
  UTP => UMP. UTP + H2O <=> UMP + Diphosphate (R00662, EC 3.6.1.9, 3.6.1.-). Catalysed by nucleoside triphosphate diphosphatase: mazG; nucleoside triphosphate pyrophosphatase: K8P63_19705, K8P63_20550.
  CTP => CMP. CTP + H2O <=> CMP + Diphosphate (R00515, EC 3.6.1.9, 3.6.1.-). Catalysed by nucleoside triphosphate diphosphatase: mazG; nucleoside triphosphate pyrophosphatase: K8P63_19705, K8P63_20550.
  CMP => Cytidine. CMP + H2O <=> Cytidine + Orthophosphate (R00511, EC 3.1.3.5). Catalysed by 5'/3'-nucleotidase: surE.
  CMP <=> CDP. ATP + CMP <=> ADP + CDP (R00512, EC 2.7.4.25). Catalysed by CMP/dCMP kinase: cmk (K8P63_13020).
  dCMP => Deoxycytidine. dCMP + H2O <=> Deoxycytidine + Orthophosphate (R01664, EC 3.1.3.5). Catalysed by 5'/3'-nucleotidase: surE.
  dCMP <=> dCDP. ATP + dCMP <=> ADP + dCDP (R01665, EC 2.7.4.25). Catalysed by CMP/dCMP kinase: cmk.
  2'-Deoxy-5-hydroxymethylcytidine-5'-diphosphate => 2'-Deoxy-5-hydroxymethylcytidine-5'-triphosphate. 2'-Deoxy-5-hydroxymethylcytidine-5'-diphosphate + ATP <=> 2'-Deoxy-5-hydroxymethylcytidine-5'-triphosphate + ADP (R00139, EC 2.7.4.6). Catalysed by nucleoside-diphosphate kinase: ndk.
  Deoxycytidine => Deoxyuridine. Deoxycytidine + H2O <=> Deoxyuridine + Ammonia (R02485, EC 3.5.4.5). Catalysed by cytidine deaminase: K8P63_16245.
  dCTP => dUTP. dCTP + H2O <=> dUTP + Ammonia (R02325, EC 3.5.4.13). Catalysed by dCTP deaminase: dcd (K8P63_16255).
  Cytidine => Uridine. Cytidine + H2O <=> Uridine + Ammonia (R01878, EC 3.5.4.5). Catalysed by cytidine deaminase: K8P63_16245.
  3'-UMP => Uridine. 3'-UMP + H2O <=> Uridine + Orthophosphate (R01877, EC 3.1.3.6). Catalysed by 5'/3'-nucleotidase: surE.
  3'-CMP => Cytidine. 3'-CMP + H2O <=> Cytidine + Orthophosphate (R02370, EC 3.1.3.6). Catalysed by 5'/3'-nucleotidase: surE.

## Compounds on the reference map, across all species
UDP; DNA; RNA; CMP; CTP; L-Glutamine; UTP; Urea; beta-Alanine; UMP; Uracil; CDP; 5-Phospho-alpha-D-ribose 1-diphosphate; Carbamoyl phosphate; Thymine; Thymidine; 3-Oxopropanoate; dCMP; Orotate; Uridine; (S)-Dihydroorotate; dTDP; dTMP; dUMP; Cytosine; Malonate; 5,6-Dihydrouracil; N-Carbamoyl-L-aspartate; dCTP; dTTP; dUTP; Cytidine; Deoxyuridine; 2-Deoxy-D-ribose 1-phosphate; dCDP; Barbiturate; Deoxycytidine; 3',5'-Cyclic CMP; 3-Hydroxypropanoate; Orotidine 5'-phosphate; Pseudouridine 5'-phosphate; (R)-3-Amino-2-methylpropanoate; dUDP; 3'-UMP; Carbamate; Pseudouridine; Methylmalonate; 2',3'-Cyclic CMP; 2',3'-Cyclic UMP; 5-Methylcytosine; 3-Ureidopropionate; 5-Hydroxymethyldeoxycytidylate; 5-Methylbarbiturate; 3'-CMP; P1,P4-Bis(5'-uridyl) tetraphosphate; 2'-Deoxy-5-hydroxymethylcytidine-5'-diphosphate; 2'-Deoxy-5-hydroxymethylcytidine-5'-triphosphate; 3-Oxo-3-ureidopropanoate; (Z)-3-Ureidoacrylate peracid; (Z)-3-Peroxyaminoacrylate; Aminoacrylate; Ureidoacrylate; 3-Oxo-3-ureidoisobutyrate; (R)-5,6-Dihydrothymine; (R)-3-Ureidoisobutyrate; 3',5'-Cyclic UMP

## Modules complete in this genome
  Pyrimidine ribonucleotide biosynthesis, UMP => UDP/UTP,CDP/CTP (M00052)
  Deoxyribonucleotide biosynthesis, ADP/GDP/CDP/UDP => dATP/dGTP/dCTP/dUTP (M00053)
  Pyrimidine deoxyribonucleotide biosynthesis, UDP => dTTP (M00938)

## Related pathways
  Pentose phosphate pathway; Arginine biosynthesis; Alanine, aspartate and glutamate metabolism; Valine, leucine and isoleucine degradation
